Reactions with no subsystem in Henningerozyma blattae (part 7 of 16)
Subsystem of ecModel (Yeast-Species-GEMs, ec_Tetrapisispora_blattae_GEM), a genome-scale metabolic model of Henningerozyma blattae. It holds 3287 reactions and 553 genes.

1300. prot_I2GZ63_exchange
   -> prot_I2GZ63  (cytoplasm)
   Genes: NCE103

1301. bicarbonate formation (No1)
   CO2 + H2O + 1.382e-10 prot_I2GZ63 -> bicarbonate + H+  (cytoplasm)
   Genes: NCE103

1302. prot_I2GZ88_exchange
   -> prot_I2GZ88  (cytoplasm)
   Genes: MNS1

1303. prot_I2GZA4_exchange
   -> prot_I2GZA4  (cytoplasm)
   Genes: YLR446W

1304. ATP:D-fructose 6-phosphotransferase (No1)
   ATP + D-fructose + 4.9781e-06 prot_I2GZA4 -> ADP + H+ + beta-D-Fructose 6-phosphate  (cytoplasm)
   Genes: YLR446W

1305. ATP:D-fructose-6-phosphate 2-phosphotransferase, EC 2.7.1.105, 3.1.3.46
   ATP + beta-D-Fructose 6-phosphate -> ADP + beta-D-fructose 2,6-bisphosphate + H+  (cytoplasm)
   Genes: YLR345W

1306. ATP:beta-D-glucose 6-phosphotransferase (No1)
   ATP + beta-D-Glucose + 4.9781e-06 prot_I2GZA4 -> ADP + H+ + beta-D-Glucose 6-phosphate  (cytoplasm)
   Genes: YLR446W

1307. alpha-D-Glucose 6-phosphate ketol-isomerase (reversible) (No1)
   beta-D-Glucose 6-phosphate + 6.2282e-07 prot_I2H8U0 -> alpha-D-Glucose 6-phosphate  (cytoplasm)
   Genes: YMR099C

1308. alpha-D-Glucose 6-phosphate ketol-isomerase (No1)
   alpha-D-Glucose 6-phosphate + 1.4245e-07 prot_I2H8U0 -> beta-D-Glucose 6-phosphate  (cytoplasm)
   Genes: YMR099C

1309. ATP:alpha-D-glucose 6-phosphotransferase (No1)
   ATP + alpha-D-Glucose + 4.9781e-06 prot_I2GZA4 -> ADP + H+ + alpha-D-Glucose 6-phosphate  (cytoplasm)
   Genes: YLR446W

1310. ATP:D-glucosamine 6-phosphotransferase (No1)
   ATP + D-Glucosamine + 4.9781e-06 prot_I2GZA4 -> ADP + alpha-D-glucosamine 6-phosphate + H+  (cytoplasm)
   Genes: YLR446W

1311. glucosamine-6-phosphate deaminase
   alpha-D-glucosamine 6-phosphate + H2O -> ammonium + D-fructose 6-phosphate  (cytoplasm)

1312. D-tagatose 6-phosphate 4-epimerase (reversible)
   D-fructose 6-phosphate -> D-tagatofuranose 6-phosphate  (cytoplasm)

1313. D-tagatose 6-phosphate 4-epimerase
   D-tagatofuranose 6-phosphate -> D-fructose 6-phosphate  (cytoplasm)

1314. D-glucosamine 6-phosphate uniport (reversible)
   alpha-D-glucosamine 6-phosphate [cytoplasm] -> alpha-D-glucosamine 6-phosphate [extracellular]

1315. D-glucosamine 6-phosphate uniport
   alpha-D-glucosamine 6-phosphate [extracellular] -> alpha-D-glucosamine 6-phosphate [cytoplasm]

1316. ATP:D-fructose 6-phosphotransferase (No1)
   ATP + beta-D-Fructose + 4.9781e-06 prot_I2GZA4 -> ADP + H+ + beta-D-Fructose 6-phosphate  (cytoplasm)
   Genes: YLR446W

1317. prot_I2GZE7_exchange
   -> prot_I2GZE7  (cytoplasm)
   Genes: CHS3

1318. prot_I2GZH6_exchange
   -> prot_I2GZH6  (cytoplasm)
   Genes: ARO2

1319. prot_I2GZK7_exchange
   -> prot_I2GZK7  (cytoplasm)
   Genes: DIE2

1320. prot_I2GZM0_exchange
   -> prot_I2GZM0  (cytoplasm)
   Genes: TRX2

1321. prot_I2GZM3_exchange
   -> prot_I2GZM3  (cytoplasm)
   Genes: MDE1

1322. 5-methylthio-5-deoxy-D-ribulose 1-phosphate dehydratase (No1)
   S-methyl-5-thio-D-ribulose 1-phosphate + 1.6835e-05 prot_I2GZM3 -> 5-(methylsulfanyl)-2,3-dioxopentyl phosphate + H2O  (cytoplasm)
   Genes: MDE1

1323. prot_I2GZN3_exchange
   -> prot_I2GZN3  (cytoplasm)
   Genes: GPI14

1324. prot_I2GZN5_exchange
   -> prot_I2GZN5  (cytoplasm)
   Genes: PDX1

1325. prot_I2GZP2_exchange
   -> prot_I2GZP2  (cytoplasm)
   Genes: RPE1

1326. prot_I2GZT4_exchange
   -> prot_I2GZT4  (cytoplasm)
   Genes: RIB3

1327. prot_I2H009_exchange
   -> prot_I2H009  (cytoplasm)
   Genes: SRT1

1328. prot_I2H037_exchange
   -> prot_I2H037  (cytoplasm)
   Genes: MDH3

1329. prot_I2H048_exchange
   -> prot_I2H048  (cytoplasm)
   Genes: AAT2

1330. prot_I2H050_exchange
   -> prot_I2H050  (cytoplasm)
   Genes: GPI10

1331. prot_I2H052_exchange
   -> prot_I2H052  (cytoplasm)
   Genes: DNF3

1332. phosphatidyl-L-serine (1-16:0, 2-16:1) transport, ER membrane-Golgi membrane (No2)
   pmet_r_3813 [endoplasmic reticulum membrane] + 1.0288e-10 prot_I2H052 [cytoplasm] -> phosphatidyl-L-serine (1-16:0, 2-16:1) [Golgi membrane]
   Genes: DNF3

1333. phosphatidyl-L-serine (1-16:0, 2-16:1) transport, ER membrane-Golgi membrane (reversible) (arm)
   phosphatidyl-L-serine (1-16:0, 2-16:1) -> pmet_r_3813_REV  (Golgi membrane)
   Genes: NEO1 or DNF3

1334. phosphatidyl-L-serine (1-16:0, 2-16:1) transport, ER membrane-Golgi membrane (reversible) (No1)
   1.0288e-10 prot_I2H9U0 [cytoplasm] + pmet_r_3813_REV [Golgi membrane] -> phosphatidyl-L-serine (1-16:0, 2-16:1) [endoplasmic reticulum membrane]
   Genes: NEO1

1335. phosphatidyl-L-serine (1-16:0, 2-16:1) [endoplasmic reticulum membrane] SLIME rxn
   phosphatidyl-L-serine (1-16:0, 2-16:1) [endoplasmic reticulum membrane] -> 0.733964 phosphatidyl-L-serine backbone [endoplasmic reticulum membrane] + 0.256429 C16:0 chain [cytoplasm] + 0.254413 C16:1 chain [cytoplasm]

1336. phosphatidyl-L-serine transport, ER membrane-cytoplasm
   phosphatidyl-L-serine backbone [endoplasmic reticulum membrane] -> phosphatidyl-L-serine backbone [cytoplasm]

1337. phosphatidyl-L-serine transport, ER membrane-cytoplasm (reversible)
   phosphatidyl-L-serine backbone [cytoplasm] -> phosphatidyl-L-serine backbone [endoplasmic reticulum membrane]

1338. phosphatidyl-L-serine (1-16:0, 2-16:1) transport, ER membrane-mitochondrial membrane
   phosphatidyl-L-serine (1-16:0, 2-16:1) [endoplasmic reticulum membrane] -> phosphatidyl-L-serine (1-16:0, 2-16:1) [mitochondrial membrane]

1339. phosphatidyl-L-serine (1-16:0, 2-16:1) transport, ER membrane-mitochondrial membrane (reversible)
   phosphatidyl-L-serine (1-16:0, 2-16:1) [mitochondrial membrane] -> phosphatidyl-L-serine (1-16:0, 2-16:1) [endoplasmic reticulum membrane]

1340. phosphatidyl-L-serine (1-16:0, 2-16:1) transport, ER membrane-vacuolar membrane
   phosphatidyl-L-serine (1-16:0, 2-16:1) [endoplasmic reticulum membrane] -> phosphatidyl-L-serine (1-16:0, 2-16:1) [vacuolar membrane]

1341. phosphatidyl-L-serine (1-16:0, 2-16:1) transport, ER membrane-vacuolar membrane (reversible)
   phosphatidyl-L-serine (1-16:0, 2-16:1) [vacuolar membrane] -> phosphatidyl-L-serine (1-16:0, 2-16:1) [endoplasmic reticulum membrane]

1342. phosphatidyl-L-serine (1-16:0, 2-16:1) transport, ER membrane-Golgi membrane (arm)
   phosphatidyl-L-serine (1-16:0, 2-16:1) -> pmet_r_3813  (endoplasmic reticulum membrane)
   Genes: NEO1 or DNF3

1343. phosphatidyl-L-serine (1-16:0, 2-16:1) transport, ER membrane-Golgi membrane (No1)
   pmet_r_3813 [endoplasmic reticulum membrane] + 1.0288e-10 prot_I2H9U0 [cytoplasm] -> phosphatidyl-L-serine (1-16:0, 2-16:1) [Golgi membrane]
   Genes: NEO1

1344. phosphatidyl-L-serine (1-16:0, 2-16:1) transport, ER membrane-cell envelope (No1)
   phosphatidyl-L-serine (1-16:0, 2-16:1) [endoplasmic reticulum membrane] + 1.0288e-10 prot_I2H9U0 [cytoplasm] -> phosphatidyl-L-serine (1-16:0, 2-16:1) [cell envelope]
   Genes: NEO1

1345. phosphatidyl-L-serine (1-16:0, 2-16:1) transport, ER membrane-cell envelope (reversible) (No1)
   phosphatidyl-L-serine (1-16:0, 2-16:1) [cell envelope] + 1.0288e-10 prot_I2H9U0 [cytoplasm] -> phosphatidyl-L-serine (1-16:0, 2-16:1) [endoplasmic reticulum membrane]
   Genes: NEO1

1346. phosphatidyl-L-serine (1-16:0, 2-16:1) transport, ER membrane-Golgi membrane (reversible) (No2)
   1.0288e-10 prot_I2H052 [cytoplasm] + pmet_r_3813_REV [Golgi membrane] -> phosphatidyl-L-serine (1-16:0, 2-16:1) [endoplasmic reticulum membrane]
   Genes: DNF3

1347. phosphatidyl-L-serine (1-16:1, 2-16:1) transport, ER membrane-Golgi membrane (No2)
   1.0288e-10 prot_I2H052 [cytoplasm] + pmet_r_3814 [endoplasmic reticulum membrane] -> phosphatidyl-L-serine (1-16:1, 2-16:1) [Golgi membrane]
   Genes: DNF3

1348. phosphatidyl-L-serine (1-16:1, 2-16:1) transport, ER membrane-Golgi membrane (reversible) (arm)
   phosphatidyl-L-serine (1-16:1, 2-16:1) -> pmet_r_3814_REV  (Golgi membrane)
   Genes: NEO1 or DNF3

1349. phosphatidyl-L-serine (1-16:1, 2-16:1) transport, ER membrane-Golgi membrane (reversible) (No1)
   1.0288e-10 prot_I2H9U0 [cytoplasm] + pmet_r_3814_REV [Golgi membrane] -> phosphatidyl-L-serine (1-16:1, 2-16:1) [endoplasmic reticulum membrane]
   Genes: NEO1

1350. phosphatidyl-L-serine (1-16:1, 2-16:1) [endoplasmic reticulum membrane] SLIME rxn
   phosphatidyl-L-serine (1-16:1, 2-16:1) [endoplasmic reticulum membrane] -> 0.731948 phosphatidyl-L-serine backbone [endoplasmic reticulum membrane] + 0.508826 C16:1 chain [cytoplasm]

1351. phosphatidyl-L-serine (1-16:1, 2-16:1) transport, ER membrane-mitochondrial membrane
   phosphatidyl-L-serine (1-16:1, 2-16:1) [endoplasmic reticulum membrane] -> phosphatidyl-L-serine (1-16:1, 2-16:1) [mitochondrial membrane]

1352. phosphatidyl-L-serine (1-16:1, 2-16:1) transport, ER membrane-mitochondrial membrane (reversible)
   phosphatidyl-L-serine (1-16:1, 2-16:1) [mitochondrial membrane] -> phosphatidyl-L-serine (1-16:1, 2-16:1) [endoplasmic reticulum membrane]

1353. phosphatidyl-L-serine (1-16:1, 2-16:1) transport, ER membrane-vacuolar membrane
   phosphatidyl-L-serine (1-16:1, 2-16:1) [endoplasmic reticulum membrane] -> phosphatidyl-L-serine (1-16:1, 2-16:1) [vacuolar membrane]

1354. phosphatidyl-L-serine (1-16:1, 2-16:1) transport, ER membrane-vacuolar membrane (reversible)
   phosphatidyl-L-serine (1-16:1, 2-16:1) [vacuolar membrane] -> phosphatidyl-L-serine (1-16:1, 2-16:1) [endoplasmic reticulum membrane]

1355. phosphatidyl-L-serine (1-16:1, 2-16:1) transport, ER membrane-Golgi membrane (arm)
   phosphatidyl-L-serine (1-16:1, 2-16:1) -> pmet_r_3814  (endoplasmic reticulum membrane)
   Genes: NEO1 or DNF3

1356. phosphatidyl-L-serine (1-16:1, 2-16:1) transport, ER membrane-Golgi membrane (No1)
   1.0288e-10 prot_I2H9U0 [cytoplasm] + pmet_r_3814 [endoplasmic reticulum membrane] -> phosphatidyl-L-serine (1-16:1, 2-16:1) [Golgi membrane]
   Genes: NEO1

1357. phosphatidyl-L-serine (1-16:1, 2-16:1) transport, ER membrane-cell envelope (No1)
   phosphatidyl-L-serine (1-16:1, 2-16:1) [endoplasmic reticulum membrane] + 1.0288e-10 prot_I2H9U0 [cytoplasm] -> phosphatidyl-L-serine (1-16:1, 2-16:1) [cell envelope]
   Genes: NEO1

1358. phosphatidyl-L-serine (1-16:1, 2-16:1) transport, ER membrane-cell envelope (reversible) (No1)
   phosphatidyl-L-serine (1-16:1, 2-16:1) [cell envelope] + 1.0288e-10 prot_I2H9U0 [cytoplasm] -> phosphatidyl-L-serine (1-16:1, 2-16:1) [endoplasmic reticulum membrane]
   Genes: NEO1

1359. phosphatidyl-L-serine (1-16:1, 2-16:1) transport, ER membrane-Golgi membrane (reversible) (No2)
   1.0288e-10 prot_I2H052 [cytoplasm] + pmet_r_3814_REV [Golgi membrane] -> phosphatidyl-L-serine (1-16:1, 2-16:1) [endoplasmic reticulum membrane]
   Genes: DNF3

1360. phosphatidyl-L-serine (1-18:0, 2-16:1) transport, ER membrane-Golgi membrane (No2)
   1.0288e-10 prot_I2H052 [cytoplasm] + pmet_r_3815 [endoplasmic reticulum membrane] -> phosphatidyl-L-serine (1-18:0, 2-16:1) [Golgi membrane]
   Genes: DNF3

1361. phosphatidyl-L-serine (1-18:0, 2-16:1) transport, ER membrane-Golgi membrane (reversible) (arm)
   phosphatidyl-L-serine (1-18:0, 2-16:1) -> pmet_r_3815_REV  (Golgi membrane)
   Genes: NEO1 or DNF3

1362. phosphatidyl-L-serine (1-18:0, 2-16:1) transport, ER membrane-Golgi membrane (reversible) (No1)
   1.0288e-10 prot_I2H9U0 [cytoplasm] + pmet_r_3815_REV [Golgi membrane] -> phosphatidyl-L-serine (1-18:0, 2-16:1) [endoplasmic reticulum membrane]
   Genes: NEO1

1363. phosphatidyl-L-serine (1-18:0, 2-16:1) [endoplasmic reticulum membrane] SLIME rxn
   phosphatidyl-L-serine (1-18:0, 2-16:1) [endoplasmic reticulum membrane] -> 0.762018 phosphatidyl-L-serine backbone [endoplasmic reticulum membrane] + 0.254413 C16:1 chain [cytoplasm] + 0.284483 C18:0 chain [cytoplasm]

1364. phosphatidyl-L-serine (1-18:0, 2-16:1) transport, ER membrane-mitochondrial membrane
   phosphatidyl-L-serine (1-18:0, 2-16:1) [endoplasmic reticulum membrane] -> phosphatidyl-L-serine (1-18:0, 2-16:1) [mitochondrial membrane]

1365. phosphatidyl-L-serine (1-18:0, 2-16:1) transport, ER membrane-mitochondrial membrane (reversible)
   phosphatidyl-L-serine (1-18:0, 2-16:1) [mitochondrial membrane] -> phosphatidyl-L-serine (1-18:0, 2-16:1) [endoplasmic reticulum membrane]

1366. phosphatidyl-L-serine (1-18:0, 2-16:1) transport, ER membrane-vacuolar membrane
   phosphatidyl-L-serine (1-18:0, 2-16:1) [endoplasmic reticulum membrane] -> phosphatidyl-L-serine (1-18:0, 2-16:1) [vacuolar membrane]

1367. phosphatidyl-L-serine (1-18:0, 2-16:1) transport, ER membrane-vacuolar membrane (reversible)
   phosphatidyl-L-serine (1-18:0, 2-16:1) [vacuolar membrane] -> phosphatidyl-L-serine (1-18:0, 2-16:1) [endoplasmic reticulum membrane]

1368. phosphatidyl-L-serine (1-18:0, 2-16:1) transport, ER membrane-Golgi membrane (arm)
   phosphatidyl-L-serine (1-18:0, 2-16:1) -> pmet_r_3815  (endoplasmic reticulum membrane)
   Genes: NEO1 or DNF3

1369. phosphatidyl-L-serine (1-18:0, 2-16:1) transport, ER membrane-Golgi membrane (No1)
   1.0288e-10 prot_I2H9U0 [cytoplasm] + pmet_r_3815 [endoplasmic reticulum membrane] -> phosphatidyl-L-serine (1-18:0, 2-16:1) [Golgi membrane]
   Genes: NEO1

1370. phosphatidyl-L-serine (1-18:0, 2-16:1) transport, ER membrane-cell envelope (No1)
   phosphatidyl-L-serine (1-18:0, 2-16:1) [endoplasmic reticulum membrane] + 1.0288e-10 prot_I2H9U0 [cytoplasm] -> phosphatidyl-L-serine (1-18:0, 2-16:1) [cell envelope]
   Genes: NEO1

1371. phosphatidyl-L-serine (1-18:0, 2-16:1) transport, ER membrane-cell envelope (reversible) (No1)
   phosphatidyl-L-serine (1-18:0, 2-16:1) [cell envelope] + 1.0288e-10 prot_I2H9U0 [cytoplasm] -> phosphatidyl-L-serine (1-18:0, 2-16:1) [endoplasmic reticulum membrane]
   Genes: NEO1

1372. phosphatidyl-L-serine (1-18:0, 2-16:1) transport, ER membrane-Golgi membrane (reversible) (No2)
   1.0288e-10 prot_I2H052 [cytoplasm] + pmet_r_3815_REV [Golgi membrane] -> phosphatidyl-L-serine (1-18:0, 2-16:1) [endoplasmic reticulum membrane]
   Genes: DNF3

1373. phosphatidyl-L-serine (1-18:1, 2-16:1) transport, ER membrane-Golgi membrane (No2)
   1.0288e-10 prot_I2H052 [cytoplasm] + pmet_r_3816 [endoplasmic reticulum membrane] -> phosphatidyl-L-serine (1-18:1, 2-16:1) [Golgi membrane]
   Genes: DNF3

1374. phosphatidyl-L-serine (1-18:1, 2-16:1) transport, ER membrane-Golgi membrane (reversible) (arm)
   phosphatidyl-L-serine (1-18:1, 2-16:1) -> pmet_r_3816_REV  (Golgi membrane)
   Genes: NEO1 or DNF3

1375. phosphatidyl-L-serine (1-18:1, 2-16:1) transport, ER membrane-Golgi membrane (reversible) (No1)
   1.0288e-10 prot_I2H9U0 [cytoplasm] + pmet_r_3816_REV [Golgi membrane] -> phosphatidyl-L-serine (1-18:1, 2-16:1) [endoplasmic reticulum membrane]
   Genes: NEO1

1376. phosphatidyl-L-serine (1-18:1, 2-16:1) [endoplasmic reticulum membrane] SLIME rxn
   phosphatidyl-L-serine (1-18:1, 2-16:1) [endoplasmic reticulum membrane] -> 0.760002 phosphatidyl-L-serine backbone [endoplasmic reticulum membrane] + 0.254413 C16:1 chain [cytoplasm] + 0.282467 C18:1 chain [cytoplasm]

1377. phosphatidyl-L-serine (1-18:1, 2-16:1) transport, ER membrane-mitochondrial membrane
   phosphatidyl-L-serine (1-18:1, 2-16:1) [endoplasmic reticulum membrane] -> phosphatidyl-L-serine (1-18:1, 2-16:1) [mitochondrial membrane]

1378. phosphatidyl-L-serine (1-18:1, 2-16:1) transport, ER membrane-mitochondrial membrane (reversible)
   phosphatidyl-L-serine (1-18:1, 2-16:1) [mitochondrial membrane] -> phosphatidyl-L-serine (1-18:1, 2-16:1) [endoplasmic reticulum membrane]

1379. phosphatidyl-L-serine (1-18:1, 2-16:1) transport, ER membrane-vacuolar membrane
   phosphatidyl-L-serine (1-18:1, 2-16:1) [endoplasmic reticulum membrane] -> phosphatidyl-L-serine (1-18:1, 2-16:1) [vacuolar membrane]

1380. phosphatidyl-L-serine (1-18:1, 2-16:1) transport, ER membrane-vacuolar membrane (reversible)
   phosphatidyl-L-serine (1-18:1, 2-16:1) [vacuolar membrane] -> phosphatidyl-L-serine (1-18:1, 2-16:1) [endoplasmic reticulum membrane]

1381. phosphatidyl-L-serine (1-18:1, 2-16:1) transport, ER membrane-Golgi membrane (arm)
   phosphatidyl-L-serine (1-18:1, 2-16:1) -> pmet_r_3816  (endoplasmic reticulum membrane)
   Genes: NEO1 or DNF3

1382. phosphatidyl-L-serine (1-18:1, 2-16:1) transport, ER membrane-Golgi membrane (No1)
   1.0288e-10 prot_I2H9U0 [cytoplasm] + pmet_r_3816 [endoplasmic reticulum membrane] -> phosphatidyl-L-serine (1-18:1, 2-16:1) [Golgi membrane]
   Genes: NEO1

1383. phosphatidyl-L-serine (1-18:1, 2-16:1) transport, ER membrane-cell envelope (No1)
   phosphatidyl-L-serine (1-18:1, 2-16:1) [endoplasmic reticulum membrane] + 1.0288e-10 prot_I2H9U0 [cytoplasm] -> phosphatidyl-L-serine (1-18:1, 2-16:1) [cell envelope]
   Genes: NEO1

1384. phosphatidyl-L-serine (1-18:1, 2-16:1) transport, ER membrane-cell envelope (reversible) (No1)
   phosphatidyl-L-serine (1-18:1, 2-16:1) [cell envelope] + 1.0288e-10 prot_I2H9U0 [cytoplasm] -> phosphatidyl-L-serine (1-18:1, 2-16:1) [endoplasmic reticulum membrane]
   Genes: NEO1

1385. phosphatidyl-L-serine (1-18:1, 2-16:1) transport, ER membrane-Golgi membrane (reversible) (No2)
   1.0288e-10 prot_I2H052 [cytoplasm] + pmet_r_3816_REV [Golgi membrane] -> phosphatidyl-L-serine (1-18:1, 2-16:1) [endoplasmic reticulum membrane]
   Genes: DNF3

1386. phosphatidyl-L-serine (1-16:0, 2-18:1) transport, ER membrane-Golgi membrane (No2)
   1.0288e-10 prot_I2H052 [cytoplasm] + pmet_r_3817 [endoplasmic reticulum membrane] -> phosphatidyl-L-serine (1-16:0, 2-18:1) [Golgi membrane]
   Genes: DNF3

1387. phosphatidyl-L-serine (1-16:0, 2-18:1) transport, ER membrane-Golgi membrane (reversible) (arm)
   phosphatidyl-L-serine (1-16:0, 2-18:1) -> pmet_r_3817_REV  (Golgi membrane)
   Genes: NEO1 or DNF3

1388. phosphatidyl-L-serine (1-16:0, 2-18:1) transport, ER membrane-Golgi membrane (reversible) (No1)
   1.0288e-10 prot_I2H9U0 [cytoplasm] + pmet_r_3817_REV [Golgi membrane] -> phosphatidyl-L-serine (1-16:0, 2-18:1) [endoplasmic reticulum membrane]
   Genes: NEO1

1389. phosphatidyl-L-serine (1-16:0, 2-18:1) [endoplasmic reticulum membrane] SLIME rxn
   phosphatidyl-L-serine (1-16:0, 2-18:1) [endoplasmic reticulum membrane] -> 0.762018 phosphatidyl-L-serine backbone [endoplasmic reticulum membrane] + 0.256429 C16:0 chain [cytoplasm] + 0.282467 C18:1 chain [cytoplasm]

1390. phosphatidyl-L-serine (1-16:0, 2-18:1) transport, ER membrane-mitochondrial membrane
   phosphatidyl-L-serine (1-16:0, 2-18:1) [endoplasmic reticulum membrane] -> phosphatidyl-L-serine (1-16:0, 2-18:1) [mitochondrial membrane]

1391. phosphatidyl-L-serine (1-16:0, 2-18:1) transport, ER membrane-mitochondrial membrane (reversible)
   phosphatidyl-L-serine (1-16:0, 2-18:1) [mitochondrial membrane] -> phosphatidyl-L-serine (1-16:0, 2-18:1) [endoplasmic reticulum membrane]

1392. phosphatidyl-L-serine (1-16:0, 2-18:1) transport, ER membrane-vacuolar membrane
   phosphatidyl-L-serine (1-16:0, 2-18:1) [endoplasmic reticulum membrane] -> phosphatidyl-L-serine (1-16:0, 2-18:1) [vacuolar membrane]

1393. phosphatidyl-L-serine (1-16:0, 2-18:1) transport, ER membrane-vacuolar membrane (reversible)
   phosphatidyl-L-serine (1-16:0, 2-18:1) [vacuolar membrane] -> phosphatidyl-L-serine (1-16:0, 2-18:1) [endoplasmic reticulum membrane]

1394. phosphatidyl-L-serine (1-16:0, 2-18:1) transport, ER membrane-Golgi membrane (arm)
   phosphatidyl-L-serine (1-16:0, 2-18:1) -> pmet_r_3817  (endoplasmic reticulum membrane)
   Genes: NEO1 or DNF3

1395. phosphatidyl-L-serine (1-16:0, 2-18:1) transport, ER membrane-Golgi membrane (No1)
   1.0288e-10 prot_I2H9U0 [cytoplasm] + pmet_r_3817 [endoplasmic reticulum membrane] -> phosphatidyl-L-serine (1-16:0, 2-18:1) [Golgi membrane]
   Genes: NEO1

1396. phosphatidyl-L-serine (1-16:0, 2-18:1) transport, ER membrane-cell envelope (No1)
   phosphatidyl-L-serine (1-16:0, 2-18:1) [endoplasmic reticulum membrane] + 1.0288e-10 prot_I2H9U0 [cytoplasm] -> phosphatidyl-L-serine (1-16:0, 2-18:1) [cell envelope]
   Genes: NEO1

1397. phosphatidyl-L-serine (1-16:0, 2-18:1) transport, ER membrane-cell envelope (reversible) (No1)
   phosphatidyl-L-serine (1-16:0, 2-18:1) [cell envelope] + 1.0288e-10 prot_I2H9U0 [cytoplasm] -> phosphatidyl-L-serine (1-16:0, 2-18:1) [endoplasmic reticulum membrane]
   Genes: NEO1

1398. phosphatidyl-L-serine (1-16:0, 2-18:1) transport, ER membrane-Golgi membrane (reversible) (No2)
   1.0288e-10 prot_I2H052 [cytoplasm] + pmet_r_3817_REV [Golgi membrane] -> phosphatidyl-L-serine (1-16:0, 2-18:1) [endoplasmic reticulum membrane]
   Genes: DNF3

1399. phosphatidyl-L-serine (1-16:1, 2-18:1) transport, ER membrane-Golgi membrane (No2)
   1.0288e-10 prot_I2H052 [cytoplasm] + pmet_r_3818 [endoplasmic reticulum membrane] -> phosphatidyl-L-serine (1-16:1, 2-18:1) [Golgi membrane]
   Genes: DNF3

1400. phosphatidyl-L-serine (1-16:1, 2-18:1) transport, ER membrane-Golgi membrane (reversible) (arm)
   phosphatidyl-L-serine (1-16:1, 2-18:1) -> pmet_r_3818_REV  (Golgi membrane)
   Genes: NEO1 or DNF3

1401. phosphatidyl-L-serine (1-16:1, 2-18:1) transport, ER membrane-Golgi membrane (reversible) (No1)
   1.0288e-10 prot_I2H9U0 [cytoplasm] + pmet_r_3818_REV [Golgi membrane] -> phosphatidyl-L-serine (1-16:1, 2-18:1) [endoplasmic reticulum membrane]
   Genes: NEO1

1402. phosphatidyl-L-serine (1-16:1, 2-18:1) [endoplasmic reticulum membrane] SLIME rxn
   phosphatidyl-L-serine (1-16:1, 2-18:1) [endoplasmic reticulum membrane] -> 0.760002 phosphatidyl-L-serine backbone [endoplasmic reticulum membrane] + 0.254413 C16:1 chain [cytoplasm] + 0.282467 C18:1 chain [cytoplasm]

1403. phosphatidyl-L-serine (1-16:1, 2-18:1) transport, ER membrane-mitochondrial membrane
   phosphatidyl-L-serine (1-16:1, 2-18:1) [endoplasmic reticulum membrane] -> phosphatidyl-L-serine (1-16:1, 2-18:1) [mitochondrial membrane]

1404. phosphatidyl-L-serine (1-16:1, 2-18:1) transport, ER membrane-mitochondrial membrane (reversible)
   phosphatidyl-L-serine (1-16:1, 2-18:1) [mitochondrial membrane] -> phosphatidyl-L-serine (1-16:1, 2-18:1) [endoplasmic reticulum membrane]

1405. phosphatidyl-L-serine (1-16:1, 2-18:1) transport, ER membrane-vacuolar membrane
   phosphatidyl-L-serine (1-16:1, 2-18:1) [endoplasmic reticulum membrane] -> phosphatidyl-L-serine (1-16:1, 2-18:1) [vacuolar membrane]

1406. phosphatidyl-L-serine (1-16:1, 2-18:1) transport, ER membrane-vacuolar membrane (reversible)
   phosphatidyl-L-serine (1-16:1, 2-18:1) [vacuolar membrane] -> phosphatidyl-L-serine (1-16:1, 2-18:1) [endoplasmic reticulum membrane]

1407. phosphatidyl-L-serine (1-16:1, 2-18:1) transport, ER membrane-Golgi membrane (arm)
   phosphatidyl-L-serine (1-16:1, 2-18:1) -> pmet_r_3818  (endoplasmic reticulum membrane)
   Genes: NEO1 or DNF3

1408. phosphatidyl-L-serine (1-16:1, 2-18:1) transport, ER membrane-Golgi membrane (No1)
   1.0288e-10 prot_I2H9U0 [cytoplasm] + pmet_r_3818 [endoplasmic reticulum membrane] -> phosphatidyl-L-serine (1-16:1, 2-18:1) [Golgi membrane]
   Genes: NEO1

1409. phosphatidyl-L-serine (1-16:1, 2-18:1) transport, ER membrane-cell envelope (No1)
   phosphatidyl-L-serine (1-16:1, 2-18:1) [endoplasmic reticulum membrane] + 1.0288e-10 prot_I2H9U0 [cytoplasm] -> phosphatidyl-L-serine (1-16:1, 2-18:1) [cell envelope]
   Genes: NEO1

1410. phosphatidyl-L-serine (1-16:1, 2-18:1) transport, ER membrane-cell envelope (reversible) (No1)
   phosphatidyl-L-serine (1-16:1, 2-18:1) [cell envelope] + 1.0288e-10 prot_I2H9U0 [cytoplasm] -> phosphatidyl-L-serine (1-16:1, 2-18:1) [endoplasmic reticulum membrane]
   Genes: NEO1

1411. phosphatidyl-L-serine (1-16:1, 2-18:1) transport, ER membrane-Golgi membrane (reversible) (No2)
   1.0288e-10 prot_I2H052 [cytoplasm] + pmet_r_3818_REV [Golgi membrane] -> phosphatidyl-L-serine (1-16:1, 2-18:1) [endoplasmic reticulum membrane]
   Genes: DNF3

1412. phosphatidyl-L-serine (1-18:0, 2-18:1) transport, ER membrane-Golgi membrane (No2)
   1.0288e-10 prot_I2H052 [cytoplasm] + pmet_r_3819 [endoplasmic reticulum membrane] -> phosphatidyl-L-serine (1-18:0, 2-18:1) [Golgi membrane]
   Genes: DNF3

1413. phosphatidyl-L-serine (1-18:0, 2-18:1) transport, ER membrane-Golgi membrane (reversible) (arm)
   phosphatidyl-L-serine (1-18:0, 2-18:1) -> pmet_r_3819_REV  (Golgi membrane)
   Genes: NEO1 or DNF3

1414. phosphatidyl-L-serine (1-18:0, 2-18:1) transport, ER membrane-Golgi membrane (reversible) (No1)
   1.0288e-10 prot_I2H9U0 [cytoplasm] + pmet_r_3819_REV [Golgi membrane] -> phosphatidyl-L-serine (1-18:0, 2-18:1) [endoplasmic reticulum membrane]
   Genes: NEO1

1415. phosphatidyl-L-serine (1-18:0, 2-18:1) [endoplasmic reticulum membrane] SLIME rxn
   phosphatidyl-L-serine (1-18:0, 2-18:1) [endoplasmic reticulum membrane] -> 0.790072 phosphatidyl-L-serine backbone [endoplasmic reticulum membrane] + 0.284483 C18:0 chain [cytoplasm] + 0.282467 C18:1 chain [cytoplasm]

1416. phosphatidyl-L-serine (1-18:0, 2-18:1) transport, ER membrane-mitochondrial membrane
   phosphatidyl-L-serine (1-18:0, 2-18:1) [endoplasmic reticulum membrane] -> phosphatidyl-L-serine (1-18:0, 2-18:1) [mitochondrial membrane]

1417. phosphatidyl-L-serine (1-18:0, 2-18:1) transport, ER membrane-mitochondrial membrane (reversible)
   phosphatidyl-L-serine (1-18:0, 2-18:1) [mitochondrial membrane] -> phosphatidyl-L-serine (1-18:0, 2-18:1) [endoplasmic reticulum membrane]

1418. phosphatidyl-L-serine (1-18:0, 2-18:1) transport, ER membrane-vacuolar membrane
   phosphatidyl-L-serine (1-18:0, 2-18:1) [endoplasmic reticulum membrane] -> phosphatidyl-L-serine (1-18:0, 2-18:1) [vacuolar membrane]

1419. phosphatidyl-L-serine (1-18:0, 2-18:1) transport, ER membrane-vacuolar membrane (reversible)
   phosphatidyl-L-serine (1-18:0, 2-18:1) [vacuolar membrane] -> phosphatidyl-L-serine (1-18:0, 2-18:1) [endoplasmic reticulum membrane]

1420. phosphatidyl-L-serine (1-18:0, 2-18:1) transport, ER membrane-Golgi membrane (arm)
   phosphatidyl-L-serine (1-18:0, 2-18:1) -> pmet_r_3819  (endoplasmic reticulum membrane)
   Genes: NEO1 or DNF3

1421. phosphatidyl-L-serine (1-18:0, 2-18:1) transport, ER membrane-Golgi membrane (No1)
   1.0288e-10 prot_I2H9U0 [cytoplasm] + pmet_r_3819 [endoplasmic reticulum membrane] -> phosphatidyl-L-serine (1-18:0, 2-18:1) [Golgi membrane]
   Genes: NEO1

1422. phosphatidyl-L-serine (1-18:0, 2-18:1) transport, ER membrane-cell envelope (No1)
   phosphatidyl-L-serine (1-18:0, 2-18:1) [endoplasmic reticulum membrane] + 1.0288e-10 prot_I2H9U0 [cytoplasm] -> phosphatidyl-L-serine (1-18:0, 2-18:1) [cell envelope]
   Genes: NEO1

1423. phosphatidyl-L-serine (1-18:0, 2-18:1) transport, ER membrane-cell envelope (reversible) (No1)
   phosphatidyl-L-serine (1-18:0, 2-18:1) [cell envelope] + 1.0288e-10 prot_I2H9U0 [cytoplasm] -> phosphatidyl-L-serine (1-18:0, 2-18:1) [endoplasmic reticulum membrane]
   Genes: NEO1

1424. phosphatidyl-L-serine (1-18:0, 2-18:1) transport, ER membrane-Golgi membrane (reversible) (No2)
   1.0288e-10 prot_I2H052 [cytoplasm] + pmet_r_3819_REV [Golgi membrane] -> phosphatidyl-L-serine (1-18:0, 2-18:1) [endoplasmic reticulum membrane]
   Genes: DNF3

1425. phosphatidyl-L-serine (1-18:1, 2-18:1) transport, ER membrane-Golgi membrane (No2)
   1.0288e-10 prot_I2H052 [cytoplasm] + pmet_r_3820 [endoplasmic reticulum membrane] -> phosphatidyl-L-serine (1-18:1, 2-18:1) [Golgi membrane]
   Genes: DNF3

1426. phosphatidyl-L-serine (1-18:1, 2-18:1) transport, ER membrane-Golgi membrane (reversible) (arm)
   phosphatidyl-L-serine (1-18:1, 2-18:1) -> pmet_r_3820_REV  (Golgi membrane)
   Genes: NEO1 or DNF3

1427. phosphatidyl-L-serine (1-18:1, 2-18:1) transport, ER membrane-Golgi membrane (reversible) (No1)
   1.0288e-10 prot_I2H9U0 [cytoplasm] + pmet_r_3820_REV [Golgi membrane] -> phosphatidyl-L-serine (1-18:1, 2-18:1) [endoplasmic reticulum membrane]
   Genes: NEO1

1428. phosphatidyl-L-serine (1-18:1, 2-18:1) [endoplasmic reticulum membrane] SLIME rxn
   phosphatidyl-L-serine (1-18:1, 2-18:1) [endoplasmic reticulum membrane] -> 0.788056 phosphatidyl-L-serine backbone [endoplasmic reticulum membrane] + 0.564934 C18:1 chain [cytoplasm]

1429. phosphatidyl-L-serine (1-18:1, 2-18:1) transport, ER membrane-mitochondrial membrane
   phosphatidyl-L-serine (1-18:1, 2-18:1) [endoplasmic reticulum membrane] -> phosphatidyl-L-serine (1-18:1, 2-18:1) [mitochondrial membrane]

1430. phosphatidyl-L-serine (1-18:1, 2-18:1) transport, ER membrane-mitochondrial membrane (reversible)
   phosphatidyl-L-serine (1-18:1, 2-18:1) [mitochondrial membrane] -> phosphatidyl-L-serine (1-18:1, 2-18:1) [endoplasmic reticulum membrane]

1431. phosphatidyl-L-serine (1-18:1, 2-18:1) transport, ER membrane-vacuolar membrane
   phosphatidyl-L-serine (1-18:1, 2-18:1) [endoplasmic reticulum membrane] -> phosphatidyl-L-serine (1-18:1, 2-18:1) [vacuolar membrane]

1432. phosphatidyl-L-serine (1-18:1, 2-18:1) transport, ER membrane-vacuolar membrane (reversible)
   phosphatidyl-L-serine (1-18:1, 2-18:1) [vacuolar membrane] -> phosphatidyl-L-serine (1-18:1, 2-18:1) [endoplasmic reticulum membrane]

1433. phosphatidyl-L-serine (1-18:1, 2-18:1) transport, ER membrane-Golgi membrane (arm)
   phosphatidyl-L-serine (1-18:1, 2-18:1) -> pmet_r_3820  (endoplasmic reticulum membrane)
   Genes: NEO1 or DNF3

1434. phosphatidyl-L-serine (1-18:1, 2-18:1) transport, ER membrane-Golgi membrane (No1)
   1.0288e-10 prot_I2H9U0 [cytoplasm] + pmet_r_3820 [endoplasmic reticulum membrane] -> phosphatidyl-L-serine (1-18:1, 2-18:1) [Golgi membrane]
   Genes: NEO1

1435. phosphatidyl-L-serine (1-18:1, 2-18:1) transport, ER membrane-cell envelope (No1)
   phosphatidyl-L-serine (1-18:1, 2-18:1) [endoplasmic reticulum membrane] + 1.0288e-10 prot_I2H9U0 [cytoplasm] -> phosphatidyl-L-serine (1-18:1, 2-18:1) [cell envelope]
   Genes: NEO1

1436. phosphatidyl-L-serine (1-18:1, 2-18:1) transport, ER membrane-cell envelope (reversible) (No1)
   phosphatidyl-L-serine (1-18:1, 2-18:1) [cell envelope] + 1.0288e-10 prot_I2H9U0 [cytoplasm] -> phosphatidyl-L-serine (1-18:1, 2-18:1) [endoplasmic reticulum membrane]
   Genes: NEO1

1437. phosphatidyl-L-serine (1-18:1, 2-18:1) transport, ER membrane-Golgi membrane (reversible) (No2)
   1.0288e-10 prot_I2H052 [cytoplasm] + pmet_r_3820_REV [Golgi membrane] -> phosphatidyl-L-serine (1-18:1, 2-18:1) [endoplasmic reticulum membrane]
   Genes: DNF3

1438. Probable phospholipid-transporting ATPase DNF3 (EC 3.6.3.1) (Aminophospholipid translocase) (APT) (Phospholipid translocase) (PLT) (No1)
   H2O [endoplasmic reticulum membrane] + ATP [endoplasmic reticulum membrane] + phospholipid [endoplasmic reticulum membrane] + 7.8468e-07 prot_I2H052 [cytoplasm] -> H+ [endoplasmic reticulum membrane] + phosphate [endoplasmic reticulum membrane] + phospholipid [Golgi membrane] + ADP [endoplasmic reticulum membrane]
   Genes: DNF3

1439. prot_I2H055_exchange
   -> prot_I2H055  (cytoplasm)
   Genes: GET3

1440. prot_I2H064_exchange
   -> prot_I2H064  (cytoplasm)
   Genes: RAM1

1441. prot_I2H099_exchange
   -> prot_I2H099  (cytoplasm)
   Genes: CHO2

1442. prot_I2H0A3_exchange
   -> prot_I2H0A3  (cytoplasm)
   Genes: ALG13

1443. prot_I2H0B0_exchange
   -> prot_I2H0B0  (cytoplasm)
   Genes: ACO2

1444. prot_I2H0C9_exchange
   -> prot_I2H0C9  (cytoplasm)
   Genes: URA1

1445. prot_I2H0D8_exchange
   -> prot_I2H0D8  (cytoplasm)
   Genes: PMR1

1446. Calcium-transporting ATPase 2 (EC 3.6.3.8) (Golgi Ca(2+)-ATPase) (No1)
   H2O [Golgi] + Ca(2+) [cytoplasm] + ATP [Golgi] + 7.8468e-07 prot_I2H0D8 [cytoplasm] -> H+ [Golgi] + phosphate [Golgi] + Ca(2+) [Golgi] + ADP [Golgi]
   Genes: PMR1

1447. prot_I2H0J2_exchange
   -> prot_I2H0J2  (cytoplasm)
   Genes: ARG7

1448. prot_I2H0K0_exchange
   -> prot_I2H0K0  (cytoplasm)
   Genes: CYT2

1449. Cytochrome c apocytochrome-c-lyase (No2)
   pmet_r_4152 [mitochondrion] + 4.1459e-08 prot_I2H0K0 [cytoplasm] -> ferroheme b [mitochondrion] + Apocytochrome c [mitochondrion]
   Genes: CYT2

1450. Cytochrome c apocytochrome-c-lyase (reversible) (arm)
   ferroheme b + Apocytochrome c -> pmet_r_4152_REV  (mitochondrion)
   Genes: CYC3 or CYT2

1451. Cytochrome c apocytochrome-c-lyase (reversible) (No1)
   4.1459e-08 prot_I2H5P9 [cytoplasm] + pmet_r_4152_REV [mitochondrion] -> Cytochrome c [mitochondrion]
   Genes: CYC3

1452. Cytochrome c apocytochrome-c-lyase (arm)
   Cytochrome c -> pmet_r_4152  (mitochondrion)
   Genes: CYC3 or CYT2

1453. Cytochrome c apocytochrome-c-lyase (No1)
   pmet_r_4152 [mitochondrion] + 4.1459e-08 prot_I2H5P9 [cytoplasm] -> ferroheme b [mitochondrion] + Apocytochrome c [mitochondrion]
   Genes: CYC3

1454. Cytochrome c apocytochrome-c-lyase (reversible) (No2)
   4.1459e-08 prot_I2H0K0 [cytoplasm] + pmet_r_4152_REV [mitochondrion] -> Cytochrome c [mitochondrion]
   Genes: CYT2

1455. prot_I2H0L3_exchange
   -> prot_I2H0L3  (cytoplasm)
   Genes: LYS1

1456. prot_I2H0L6_exchange
   -> prot_I2H0L6  (cytoplasm)
   Genes: URA6

1457. prot_I2H0P2_exchange
   -> prot_I2H0P2  (cytoplasm)
   Genes: IDP1

1458. prot_I2H0S3_exchange
   -> prot_I2H0S3  (cytoplasm)
   Genes: URA3

1459. prot_I2H0W1_exchange
   -> prot_I2H0W1  (cytoplasm)
   Genes: FAS2

1460. prot_I2H126_exchange
   -> prot_I2H126  (cytoplasm)
   Genes: ARG2

1461. prot_I2H143_exchange
   -> prot_I2H143  (cytoplasm)
   Genes: GWT1

1462. prot_I2H147_exchange
   -> prot_I2H147  (cytoplasm)
   Genes: PHS1

1463. prot_I2H153_exchange
   -> prot_I2H153  (cytoplasm)
   Genes: GPM1

1464. prot_I2H173_exchange
   -> prot_I2H173  (cytoplasm)
   Genes: NCP1

1465. prot_I2H181_exchange
   -> prot_I2H181  (cytoplasm)
   Genes: PUT2

1466. prot_I2H1C3_exchange
   -> prot_I2H1C3  (cytoplasm)
   Genes: TSL1

1467. prot_I2H1E9_exchange
   -> prot_I2H1E9  (cytoplasm)
   Genes: PMC1

1468. Calcium-transporting ATPase 2 (EC 3.6.3.8) (Vacuolar Ca(2+)-ATPase) (No1)
   H2O [vacuole] + Ca(2+) [cytoplasm] + ATP [vacuole] + 7.8468e-07 prot_I2H1E9 [cytoplasm] -> H+ [vacuole] + phosphate [vacuole] + Ca(2+) [vacuole] + ADP [vacuole]
   Genes: PMC1

1469. prot_I2H1N0_exchange
   -> prot_I2H1N0  (cytoplasm)
   Genes: CHO1

1470. prot_I2H1Q1_exchange
   -> prot_I2H1Q1  (cytoplasm)
   Genes: ILV1

1471. prot_I2H1U6_exchange
   -> prot_I2H1U6  (cytoplasm)
   Genes: SET1

1472. prot_I2H1Y6_exchange
   -> prot_I2H1Y6  (cytoplasm)
   Genes: CCP1

1473. prot_I2H207_exchange
   -> prot_I2H207  (cytoplasm)
   Genes: MEU1

1474. prot_I2H216_exchange
   -> prot_I2H216  (cytoplasm)
   Genes: OLE1

1475. prot_I2H247_exchange
   -> prot_I2H247  (cytoplasm)
   Genes: LSC2

1476. prot_I2H258_exchange
   -> prot_I2H258  (cytoplasm)
   Genes: GND2

1477. prot_I2H288_exchange
   -> prot_I2H288  (cytoplasm)
   Genes: ADE4

1478. prot_I2H295_exchange
   -> prot_I2H295  (cytoplasm)
   Genes: GSC2

1479. prot_I2H2D2_exchange
   -> prot_I2H2D2  (cytoplasm)
   Genes: AAH1

1480. prot_I2H2G1_exchange
   -> prot_I2H2G1  (cytoplasm)
   Genes: PET112

1481. prot_I2H2L0_exchange
   -> prot_I2H2L0  (cytoplasm)
   Genes: YOR283W

1482. prot_I2H2M4_exchange
   -> prot_I2H2M4  (cytoplasm)
   Genes: ERG12

1483. prot_I2H2M8_exchange
   -> prot_I2H2M8  (cytoplasm)
   Genes: COX10

1484. prot_I2H2R9_exchange
   -> prot_I2H2R9  (cytoplasm)
   Genes: ERG6

1485. prot_I2H2T2_exchange
   -> prot_I2H2T2  (cytoplasm)
   Genes: ISN1

1486. prot_I2H2T7_exchange
   -> prot_I2H2T7  (cytoplasm)
   Genes: URH1

1487. prot_I2H2U7_exchange
   -> prot_I2H2U7  (cytoplasm)
   Genes: THI80

1488. prot_I2H2Y6_exchange
   -> prot_I2H2Y6  (cytoplasm)
   Genes: SEC53

1489. prot_I2H301_exchange
   -> prot_I2H301  (cytoplasm)
   Genes: MNL2

1490. prot_I2H308_exchange
   -> prot_I2H308  (cytoplasm)
   Genes: LPD1

1491. prot_I2H319_exchange
   -> prot_I2H319  (cytoplasm)
   Genes: HST2

1492. prot_I2H327_exchange
   -> prot_I2H327  (cytoplasm)
   Genes: MET12

1493. prot_I2H369_exchange
   -> prot_I2H369  (cytoplasm)
   Genes: COQ5

1494. prot_I2H3B0_exchange
   -> prot_I2H3B0  (cytoplasm)
   Genes: OPI3

1495. prot_I2H3C8_exchange
   -> prot_I2H3C8  (cytoplasm)
   Genes: OSM1

1496. prot_I2H3D5_exchange
   -> prot_I2H3D5  (cytoplasm)
   Genes: CYC7

1497. prot_I2H3E8_exchange
   -> prot_I2H3E8  (cytoplasm)
   Genes: ARO1

1498. prot_I2H3G3_exchange
   -> prot_I2H3G3  (cytoplasm)
   Genes: HOM3

1499. prot_I2H3G4_exchange
   -> prot_I2H3G4  (cytoplasm)
   Genes: CBR1

1500. prot_I2H3I0_exchange
   -> prot_I2H3I0  (cytoplasm)
   Genes: PGK1

1501. prot_I2H3I9_exchange
   -> prot_I2H3I9  (cytoplasm)
   Genes: HEM14